Pathway: Glyoxylate and dicarboxylate metabolism - Bacillus velezensis YAU B9601-Y2
KEGG pathway bya00630
Organism: Bacillus velezensis YAU B9601-Y2 (Prokaryotes > Bacteria > Bacilli > Bacillus)
Derived from the reference map by orthology, which does not show that the pathway is active here.
Class: Metabolism > Carbohydrate metabolism

[Glyoxylate cycle (module M00012, partly present)]
1) Acetyl-CoA + Oxaloacetate <=> Citrate. Citrate + CoA <=> Acetyl-CoA + H2O + Oxaloacetate (R00351, EC 2.3.3.1, 2.3.3.5). Catalysed by citrate synthase: citZ (BANAU_2833), mmgD (BANAU_2394), citA (BANAU_0875).
2) Citrate <=> cis-Aconitate. Citrate <=> cis-Aconitate + H2O (R01325, EC 4.2.1.3). Catalysed by aconitate hydratase: citB (BANAU_1906).
3) cis-Aconitate <=> Isocitrate. Isocitrate <=> cis-Aconitate + H2O (R01900, EC 4.2.1.3). Catalysed by aconitate hydratase: citB.
4) Isocitrate => Glyoxylate. Reaction R00479. No gene is listed for this step.
5) Acetyl-CoA + Glyoxylate => (S)-Malate. Reaction R00472 or R00473 then R10612. No gene is listed for this step.
6) (S)-Malate <=> Oxaloacetate. (S)-Malate + NAD+ <=> Oxaloacetate + NADH + H+ (R00342, EC 1.1.1.37). Catalysed by malate dehydrogenase: mdh (BANAU_2831).

[Further reactions]
Acetyl-CoA => Acetoacetyl-CoA. 2 Acetyl-CoA <=> CoA + Acetoacetyl-CoA (R00238, EC 2.3.1.9). Catalysed by acetyl-CoA C-acetyltransferase: mmgA (BANAU_2397), yhfS (BANAU_0957).
(2S)-Ethylmalonyl-CoA <=> (2R)-Ethylmalonyl-CoA (R09979, EC 5.1.99.1). Catalysed by methylmalonyl-CoA/ethylmalonyl-CoA epimerase: yqjC (BANAU_2375).
(S)-Methylmalonyl-CoA => (R)-Methylmalonyl-CoA. (R)-Methylmalonyl-CoA <=> (S)-Methylmalonyl-CoA (R02765, EC 5.1.99.1). Catalysed by methylmalonyl-CoA/ethylmalonyl-CoA epimerase: yqjC.
Glycolate + Oxygen <=> Glyoxylate + Hydrogen peroxide (R00475, EC 1.1.3.15). Catalysed by glycolate dehydrogenase FAD-linked subunit: glcD (BANAU_2790); glycolate dehydrogenase iron-sulfur subunit: glcF (BANAU_2791).
Hydrogen peroxide => Oxygen. 2 Hydrogen peroxide <=> Oxygen + 2 H2O (R00009, EC 1.11.1.6). Catalysed by catalase: katX (BANAU_3776), katE (BANAU_3800), katA (BANAU_0813).
Glycine => L-Serine. 5,10-Methylenetetrahydrofolate + Glycine + H2O <=> Tetrahydrofolate + L-Serine (R00945, EC 2.1.2.1). Catalysed by glycine hydroxymethyltransferase: glyA (BANAU_3595).
Hydroxypyruvate => D-Glycerate. D-Glycerate + NAD+ <=> Hydroxypyruvate + NADH + H+ (R01388, EC 1.1.1.81). Catalysed by glyoxylate/hydroxypyruvate/2-ketogluconate reductase: yvcT (BANAU_3374).
Hydroxypyruvate => D-Glycerate. D-Glycerate + NADP+ <=> Hydroxypyruvate + NADPH + H+ (R01392, EC 1.1.1.79, 1.1.1.81). Catalysed by glyoxylate/hydroxypyruvate/2-ketogluconate reductase: yvcT.
Glycine => Ammonia. Glycine + Tetrahydrofolate + NAD+ <=> 5,10-Methylenetetrahydrofolate + Ammonia + CO2 + NADH + H+ (R01221, EC 1.4.1.27). Catalysed by glycine cleavage system P protein (glycine dehydrogenase) subunit 1: gcvPA (BANAU_2441); glycine cleavage system P protein (glycine dehydrogenase) subunit 2: gcvPB (BANAU_2440); dihydrolipoyl dehydrogenase: BANAU_2386, pdhD (BANAU_1382), acoL (BANAU_0752); glycine cleavage system T protein (aminomethyltransferase): gcvT (BANAU_2442); glycine cleavage system H protein: gcvH (BANAU_3179).
Oxalate => Formate. Oxalate <=> Formate + CO2 (R00522, EC 4.1.1.2). Catalysed by oxalate decarboxylase: oxdC3 (BANAU_3228), oxdC1 (BANAU_2218).
Formate <=> CO2. Formate + NAD+ <=> H+ + CO2 + NADH (R00519, EC 1.17.1.9). Catalysed by formate dehydrogenase major subunit: yjgC (BANAU_1159), yrhE (BANAU_2590).
Glycolate <=> Glyoxylate. Glycolate + NADP+ <=> Glyoxylate + NADPH + H+ (R00465, EC 1.1.1.79). Catalysed by glyoxylate/hydroxypyruvate/2-ketogluconate reductase: yvcT.
Glycolate => Glyoxylate. Glycolate + Acceptor <=> Glyoxylate + Reduced acceptor (R00476, EC 1.1.99.14). Catalysed by glycolate dehydrogenase FAD-linked subunit: glcD; glycolate dehydrogenase iron-sulfur subunit: glcF.
L-Glutamate => L-Glutamine. ATP + L-Glutamate + Ammonia <=> ADP + Orthophosphate + L-Glutamine (R00253, EC 6.3.1.2). Catalysed by glutamine synthetase: glnA (BANAU_1706).
D-Glycerate => 2-Phospho-D-glycerate. D-Glycerate + ATP <=> 2-Phospho-D-glycerate + ADP (R08572, EC 2.7.1.165). Catalysed by glycerate 2-kinase: glxK (BANAU_0014).
Acetate => Acetyl-CoA. ATP + Acetate + CoA <=> AMP + Diphosphate + Acetyl-CoA (R00235, EC 6.2.1.1). Catalysed by acetyl-CoA synthetase: acsA1 (BANAU_2867), acsA3 (BANAU_2894).
4-Hydroxy-2-oxoglutarate <=> Pyruvate + Glyoxylate (R00470, EC 4.1.3.42). Catalysed by 2-dehydro-3-deoxyphosphogluconate aldolase / (4S)-4-hydroxy-2-oxoglutarate aldolase: kdgA (BANAU_1923).
N-Formylderivatives => Formate. 10-Formyltetrahydrofolate + H2O <=> Formate + Tetrahydrofolate (R00944, EC 3.5.1.10). Catalysed by formyltetrahydrofolate deformylase: purU (BANAU_1228).
meso-Tartaric acid <=> 2-Hydroxy-3-oxosuccinate. meso-Tartaric acid + NAD+ <=> 2-Hydroxy-3-oxosuccinate + NADH + H+ (R02545, EC 1.1.1.93). Catalysed by tartrate dehydrogenase/decarboxylase / D-malate dehydrogenase: ycsA (BANAU_0529).
(R,R)-Tartaric acid <=> 2-Hydroxy-3-oxosuccinate. (R,R)-Tartaric acid + NAD+ <=> 2-Hydroxy-3-oxosuccinate + NADH + H+ (R06180, EC 1.1.1.93). Catalysed by tartrate dehydrogenase/decarboxylase / D-malate dehydrogenase: ycsA.

[Modules complete in this genome]
Glycine cleavage system (M00621)
